Protein homeostasis > ubiquitin-proteasome system > ubiquitin-fold protein deconjugation > ubiquitin deconjugation > UBP deubiquitinase activities > deubiquitinase (UBP12-13)
Triticum turgidum, MapMan bin assignment (PLAZA 5.0)

Identifier: 19.2.3.1.1.5
Parent bin: Protein homeostasis > ubiquitin-proteasome system > ubiquitin-fold protein deconjugation > ubiquitin deconjugation > UBP deubiquitinase activities

Genes assigned to this bin (8):
TRITD5Bv1G058440, TRITD3Av1G196060, TRITD2Bv1G118340, TRITD3Bv1G182790, TRITD4Av1G114820, TRITD2Av1G131720, TRITD4Bv1G097210, TRITD5Av1G064860
